# Histidine metabolism - Alcaligenes faecalis ZD02
KEGG pathway afa00340
Organism: Alcaligenes faecalis ZD02 (Prokaryotes > Bacteria > Betaproteobacteria > Alcaligenes)
Derived from the reference map by orthology, which does not show that the pathway is active here.
Class: Metabolism > Amino acid metabolism

Histidine biosynthesis, PRPP => histidine (module M00026, complete in this genome):
1) 5-Phospho-alpha-D-ribose 1-diphosphate <=> 1-(5-Phospho-D-ribosyl)-ATP. 1-(5-Phospho-D-ribosyl)-ATP + Diphosphate <=> ATP + 5-Phospho-alpha-D-ribose 1-diphosphate (R01071, EC 2.4.2.17). Catalysed by ATP phosphoribosyltransferase: hisG (UZ73_12135); ATP phosphoribosyltransferase regulatory subunit: hisZ (UZ73_01880).
2) 1-(5-Phospho-D-ribosyl)-ATP => Phosphoribosyl-AMP. 1-(5-Phospho-D-ribosyl)-ATP + H2O <=> Phosphoribosyl-AMP + Diphosphate (R04035, EC 3.6.1.31). Catalysed by phosphoribosyl-ATP pyrophosphohydrolase: UZ73_12100.
3) Phosphoribosyl-AMP => 5-(5-Phospho-D-ribosylaminoformimino)-1-(5-phosphoribosyl)-imidazole-4-carboxamide. Phosphoribosyl-AMP + H2O <=> 5-(5-Phospho-D-ribosylaminoformimino)-1-(5-phosphoribosyl)-imidazole-4-carboxamide (R04037, EC 3.5.4.19). Catalysed by phosphoribosyl-AMP cyclohydrolase: hisI (UZ73_12105), UZ73_17210.
4) 5-(5-Phospho-D-ribosylaminoformimino)-1-(5-phosphoribosyl)-imidazole-4-carboxamide <=> N-(5'-Phospho-D-1'-ribulosylformimino)-5-amino-1-(5''-phospho-D-ribosyl)-4-imidazolecarboxamide (R04640, EC 5.3.1.16). Catalysed by phosphoribosylformimino-5-aminoimidazole carboxamide ribotide isomerase: UZ73_12115.
5) N-(5'-Phospho-D-1'-ribulosylformimino)-5-amino-1-(5''-phospho-D-ribosyl)-4-imidazolecarboxamide => D-erythro-1-(Imidazol-4-yl)glycerol 3-phosphate. N-(5'-Phospho-D-1'-ribulosylformimino)-5-amino-1-(5''-phospho-D-ribosyl)-4-imidazolecarboxamide + L-Glutamine <=> D-erythro-1-(Imidazol-4-yl)glycerol 3-phosphate + 1-(5'-Phosphoribosyl)-5-amino-4-imidazolecarboxamide + L-Glutamate (R04558, EC 4.3.2.10). Catalysed by imidazole glycerol-phosphate synthase subunit HisF: UZ73_12110; imidazole glycerol-phosphate synthase subunit HisH: hisH (UZ73_12120).
6) D-erythro-1-(Imidazol-4-yl)glycerol 3-phosphate => 3-(Imidazol-4-yl)-2-oxopropyl phosphate. D-erythro-1-(Imidazol-4-yl)glycerol 3-phosphate <=> 3-(Imidazol-4-yl)-2-oxopropyl phosphate + H2O (R03457, EC 4.2.1.19). Catalysed by imidazoleglycerol-phosphate dehydratase: UZ73_12125.
7) 3-(Imidazol-4-yl)-2-oxopropyl phosphate <=> L-Histidinol phosphate. L-Histidinol phosphate + 2-Oxoglutarate <=> 3-(Imidazol-4-yl)-2-oxopropyl phosphate + L-Glutamate (R03243, EC 2.6.1.9). Catalysed by histidinol-phosphate aminotransferase: UZ73_01905.
8) L-Histidinol phosphate => L-Histidinol. L-Histidinol phosphate + H2O <=> L-Histidinol + Orthophosphate (R03013, EC 3.1.3.15). Catalysed by histidinol-phosphatase: UZ73_06460.
9) L-Histidinol => L-Histidinal. L-Histidinol + NAD+ <=> L-Histidinal + NADH + H+ (R03012, EC 1.1.1.23). Catalysed by histidinol dehydrogenase: UZ73_12130.
10) L-Histidinal => L-Histidine. L-Histidinal + H2O + NAD+ <=> L-Histidine + NADH + H+ (R01163, EC 1.1.1.23). Catalysed by histidinol dehydrogenase: UZ73_12130.

Histidine degradation, histidine => N-formiminoglutamate => glutamate (module M00045, complete in this genome):
1) L-Histidine => Urocanate. L-Histidine <=> Urocanate + Ammonia (R01168, EC 4.3.1.3). Catalysed by histidine ammonia-lyase: UZ73_11605.
2) Urocanate => 4-Imidazolone-5-propanoate. 4-Imidazolone-5-propanoate <=> Urocanate + H2O (R02914, EC 4.2.1.49). Catalysed by urocanate hydratase: UZ73_11600.
3) 4-Imidazolone-5-propanoate => N-Formimino-L-glutamate. 4-Imidazolone-5-propanoate + H2O <=> N-Formimino-L-glutamate (R02288, EC 3.5.2.7). Catalysed by imidazolonepropionase: UZ73_11625.
4) N-Formimino-L-glutamate => N-Formyl-L-glutamate. N-Formimino-L-glutamate + H2O <=> N-Formyl-L-glutamate + Ammonia (R02286, EC 3.5.3.13). Catalysed by formimidoylglutamate deiminase: UZ73_11620.
5) N-Formyl-L-glutamate => L-Glutamate. N-Formyl-L-glutamate + H2O <=> Formate + L-Glutamate (R00525, EC 3.5.1.68). Catalysed by N-formylglutamate deformylase: UZ73_11900.

Further reactions:
* L-Glutamate + L-Cysteine => gamma-L-Glutamyl-L-cysteine. ATP + L-Glutamate + L-Cysteine <=> ADP + Orthophosphate + gamma-L-Glutamyl-L-cysteine (R00894, EC 6.3.2.2). Catalysed by glutamate---cysteine ligase: UZ73_08780.
* Imidazole-4-acetaldehyde => Imidazole-4-acetate. Imidazole-4-acetaldehyde + NAD+ + H2O <=> Imidazole-4-acetate + NADH + H+ (R04065, EC 1.2.1.3). Catalysed by aldehyde dehydrogenase (NAD+): UZ73_06945.
* N-Methylhistamine => Methylimidazole acetaldehyde. N-Methylhistamine + H2O + Oxygen <=> Methylimidazole acetaldehyde + Ammonia + Hydrogen peroxide (R04674, EC 1.4.3.4). Catalysed by monoamine oxidase: UZ73_06080.

Compounds on the reference map, across all species:
L-Glutamate; 2-Oxoglutarate; L-Aspartate; 5-Phospho-alpha-D-ribose 1-diphosphate; L-Histidine; Carnosine; Histamine; N-Formimino-L-glutamate; Urocanate; L-Histidinol; N-Formyl-L-aspartate; N-Formyl-L-glutamate; L-Histidinol phosphate; N(pi)-Methyl-L-histidine; beta-Alanyl-N(pi)-methyl-L-histidine; 3-(Imidazol-4-yl)-2-oxopropyl phosphate; L-Histidinal; 1-(5-Phospho-D-ribosyl)-ATP; Phosphoribosyl-AMP; Imidazole-4-acetate; Imidazol-5-yl-pyruvate; N-Formimino-L-aspartate; 4-Imidazolone-5-propanoate; 1-(5-Phosphoribosyl)imidazole-4-acetate; D-erythro-1-(Imidazol-4-yl)glycerol 3-phosphate; 1-(5'-Phosphoribosyl)-5-amino-4-imidazolecarboxamide; 5-(5-Phospho-D-ribosylaminoformimino)-1-(5-phosphoribosyl)-imidazole-4-carboxamide; N-(5'-Phospho-D-1'-ribulosylformimino)-5-amino-1-(5''-phospho-D-ribosyl)-4-imidazolecarboxamide; N-Methylhistamine; Imidazole-4-acetaldehyde; (1-Ribosylimidazole)-4-acetate; 4-Imidazolone-5-acetate; 4-(beta-Acetylaminoethyl)imidazole; Hydantoin-5-propionate; Imidazole lactate; Ergothioneine; Thiourocanic acid; 4-Oxoglutaramate; Hercynine; Methylimidazole acetaldehyde; Methylimidazoleacetic acid; N-Carbamyl-L-glutamate; Isoglutamine; Formylisoglutamine; Dihydrourocanate; S-(Hercyn-2-yl)-L-cysteine S-oxide; gamma-L-Glutamyl-S-(hercyn-2-yl)-L-cysteine S-oxide

Modules complete in this genome:
* Histidine biosynthesis, PRPP => histidine (M00026)
* Histidine degradation, histidine => N-formiminoglutamate => glutamate (M00045)

Related pathways:
* Pentose phosphate pathway; Purine metabolism; Alanine, aspartate and glutamate metabolism
